# Taurine and hypotaurine metabolism - Brucella pseudogrignonensis
KEGG pathway ops00430
Organism: Brucella pseudogrignonensis (Prokaryotes > Bacteria > Alphaproteobacteria > Brucella)
Derived from the reference map by orthology, which does not show that the pathway is active here.
Class: Metabolism > Metabolism of other amino acids

## Reactions
Acetyl-CoA <=> Acetyl phosphate. Acetyl-CoA + Orthophosphate <=> CoA + Acetyl phosphate (R00230, EC 2.3.1.8). Catalysed by phosphate acetyltransferase: A8A54_15865, A8A54_18615.
Sulfoacetaldehyde => Acetyl phosphate + Sulfite. Sulfoacetaldehyde + Orthophosphate <=> Acetyl phosphate + Sulfite (R05651, EC 2.3.3.15). Catalysed by sulfoacetaldehyde acetyltransferase: A8A54_15860, A8A54_18610.
L-Glutamate => 2-Oxoglutarate. L-Glutamate + NAD+ + H2O <=> 2-Oxoglutarate + Ammonia + NADH + H+ (R00243, EC 1.4.1.2). Catalysed by glutamate dehydrogenase: A8A54_09255.
Taurine => Sulfoacetaldehyde. Taurine + H2O + 2 Ferricytochrome c <=> Sulfoacetaldehyde + Ammonia + 2 Ferrocytochrome c + 2 H+ (R01685, EC 1.4.2.-). Catalysed by taurine dehydrogenase small subunit: A8A54_15850; taurine dehydrogenase large subunit: A8A54_15855.
Taurine => 5-L-Glutamyl-taurine. (5-L-Glutamyl)-peptide + Taurine <=> Peptide + 5-L-Glutamyl-taurine (R01687, EC 2.3.2.2). Catalysed by gamma-glutamyltranspeptidase / glutathione hydrolase: A8A54_16450, A8A54_21635.
L-Alanine <=> Pyruvate. L-Alanine + NAD+ + H2O <=> Pyruvate + Ammonia + NADH + H+ (R00396, EC 1.4.1.1). Catalysed by alanine dehydrogenase: A8A54_22160.
